Pathway: Pyrimidine metabolism - Microbulbifer harenosus CGMCC 1.13584
KEGG pathway mhau00240
Organism: Microbulbifer harenosus CGMCC 1.13584
Derived from the reference map by orthology, which does not show that the pathway is active here.
Only part of this genome's gene assignments is listed here.
Class: Metabolism > Nucleotide metabolism

## Reactions
  Orotate + 5-Phospho-alpha-D-ribose 1-diphosphate <=> Orotidine 5'-phosphate. Orotidine 5'-phosphate + Diphosphate <=> Orotate + 5-Phospho-alpha-D-ribose 1-diphosphate (R01870, EC 2.4.2.10). Catalysed by orotate phosphoribosyltransferase: pyrE (ACONUD_15145).
  dTMP => dTDP. ATP + dTMP <=> ADP + dTDP (R02094, EC 2.7.4.9). Catalysed by dTMP kinase: tmk (ACONUD_05505).
  dUMP => dUDP. ATP + dUMP <=> ADP + dUDP (R02098, EC 2.7.4.9). Catalysed by dTMP kinase: tmk.
  dTTP => dTMP. dTTP + H2O <=> dTMP + Diphosphate (R11323, EC 3.6.1.9, 3.6.1.-). Catalysed by nucleoside triphosphate diphosphatase: mazG (ACONUD_06940); nucleoside triphosphate pyrophosphatase: ACONUD_01670.
  UTP => UMP. UTP + H2O <=> UMP + Diphosphate (R00662, EC 3.6.1.9, 3.6.1.-). Catalysed by nucleoside triphosphate diphosphatase: mazG; nucleoside triphosphate pyrophosphatase: ACONUD_01670.
  CTP => CMP. CTP + H2O <=> CMP + Diphosphate (R00515, EC 3.6.1.9, 3.6.1.-). Catalysed by nucleoside triphosphate diphosphatase: mazG; nucleoside triphosphate pyrophosphatase: ACONUD_01670.
  dCTP => dUTP. dCTP + H2O <=> dUTP + Ammonia (R02325, EC 3.5.4.13). Catalysed by dCTP deaminase: dcd (ACONUD_09340).
